A KEGG organism pathway
Organism: Epargyreus clarus (Eukaryotes > Animals > Insects > Lepidoptera)
The steps and any description are KEGG's general ones. This genome's genes are matched to them by orthology.
Only part of this genome's gene assignments is listed here.

[Interactions and regulation (reference wiring, genes placed by orthology)]
l(2)gl inhibits aPKC.
wgn indirectly activates bsk.
bsk indirectly inhibits wts.
Gug binds ft.
Mer activates sav.
scalloped induces expression of CycE, Myc, crb, wg, vn and 140752120 [KRN].
crb binds crb.
jub inhibits sav and wts.
hth induces expression of Myc.

[Genes]
wg (140748367): wingless-type MMTV integration site family, member 1 [K03209]
Pp2A-29B (140747390): serine/threonine-protein phosphatase 2A regulatory subunit A [K03456]
baz (140753568): partitioning defective protein 3 [K04237]
tws (140746072): serine/threonine-protein phosphatase 2A regulatory subunit B [K04354]
Myc (140756224): Myc proto-oncogene protein [K04377]
mts (140754168): serine/threonine-protein phosphatase 2A catalytic subunit [K04382; EC 3.1.3.16]
bsk (140754152): mitogen-activated protein kinase 8/9/10 (c-Jun N-terminal kinase) [K04440; EC 2.7.11.24]
Mad (140749404): mothers against decapentaplegic homolog 1 [K04676]
Gug (140757594): arginine-glutamic acid dipeptide repeats protein [K05628]
aPKC (140754143): atypical protein kinase C iota type [K06069; EC 2.7.11.13]
sdt (140756246): MAGUK p55 subfamily member 5 [K06091]
par-6 (140756348): partitioning defective protein 6 [K06093]
l(2)gl (140744484): lethal(2) giant larvae protein [K06094]
CycE (140755859): G1/S-specific cyclin-E1 [K06626]
14-3-3epsilon (140746437): 14-3-3 protein epsilon [K06630]
wts (140757923): serine/threonine-protein kinase LATS1/2 [K08791; EC 2.7.11.1]
scalloped (140751819): transcriptional enhancer factor [K09448]
dlg1 (140749822): disks large protein 1 [K12076]
140750474: disks large protein 1 [K12076]
scrib (140758030): protein scribble [K16175]
14-3-3zeta (140753935): 14-3-3 protein beta/theta/zeta [K16197]
ft (140749517): protocadherin Fat 4 [K16669]
hth (140742637): homeobox protein homothorax [K16672]
app (140750954): palmitoyltransferase ZDHHC14/18 [K16675; EC 2.3.1.225]
wgn (140751941): wengen [K16679]
crb (140747061): protein crumbs [K16681]
jub (140748107): LIM domain-containing protein [K16682]
Mer (140746091): merlin [K16684]
sav (140742779): scaffold protein salvador [K16686]
vn (140751117): protein vein [K16690]
140752120: keren [K16691]
Dlg5 (140753805): discs large protein 5 [K24050]

Name of this pathway: Hippo signaling pathway - fly - Epargyreus clarus
KEGG pathway eclr04391
Class: Environmental Information Processing > Signal transduction
